Lanosterol biosynthesis in Elsinoe batatas

Class: Terpene metabolism. Proteins placed by automatic annotation (unreviewed entries).

Sub-pathway: lanosterol from farnesyl diphosphate
Step 1 of 3: squalene synthase (EC 2.5.1.21). Genes: KVT40_007030 (A0A8K0KWL7)
  2 (2E,6E)-farnesyl diphosphate + NADPH + H(+) = squalene + 2 diphosphate + NADP(+) [RHEA:32295]
  2 (2E,6E)-farnesyl diphosphate + NADH + H(+) = squalene + 2 diphosphate + NAD(+) [RHEA:32299]
Step 2 of 3: squalene monooxygenase (EC 1.14.14.17). Genes: KVT40_004949 (A0A8K0PF46)
  squalene + reduced [NADPH--hemoprotein reductase] + O2 = (S)-2,3-epoxysqualene + oxidized [NADPH--hemoprotein reductase] + H2O + H(+) [RHEA:25282]
